Bacterial secretion system - Staphylococcus sp. AntiMn-1
KEGG pathway stap03070
Organism: Staphylococcus sp. AntiMn-1 (Prokaryotes > Bacteria > Bacilli > Staphylococcus)
Genes are placed on KEGG's reference pathway by orthology. The organism may not use every step.
Only part of this genome's gene assignments is listed here.
Class: Environmental Information Processing > Membrane transport

Genes
- AOB58_1174: preprotein translocase subunit SecA [K03070; EC 7.4.2.8]
- AOB58_1502: preprotein translocase subunit SecE [K03073]
- AOB58_1146: preprotein translocase subunit SecG [K03075]
- AOB58_2530: preprotein translocase subunit SecY [K03076]
- AOB58_710: signal recognition particle subunit SRP54 [K03106; EC 3.6.5.4]
- AOB58_712: fused signal recognition particle receptor [K03110]
- AOB58_305: preprotein translocase subunit YajC [K03210]
- AOB58_2656: YidC/Oxa1 family membrane protein insertase [K03217]
- AOB58_306: SecD/SecF fusion protein [K12257]
